Organism: Rhynchophorus ferrugineus. Proteins placed by automatic annotation (unreviewed entries).

Sub-pathway: dimethylallyl diphosphate from isopentenyl diphosphate
Step 1 of 1: isopentenyl-diphosphate Delta-isomerase (EC 5.3.3.2). Genes: GWI33_008216 (A0A834IGA1), GWI33_005483 (A0A834IHF5), GWI33_005484 (A0A834IN58)
  isopentenyl diphosphate = dimethylallyl diphosphate [RHEA:23284]

Pathway: dimethylallyl diphosphate biosynthesis (isoprenoid biosynthesis) in Rhynchophorus ferrugineus.
